Organism: Homo sapiens
Evidence: text mining, prediction, high-throughput screens or automatic expansion of pathway diagrams; not curated as such by hand

Text-mined or predicted regulation:
NFE2L2 (Nuclear factor erythroid 2-related factor 2) induces transcription of [this gene product] [ExTRI; PMID 16243960]
Transcription factors without a cited paper, each regulates transcription of [this gene product]: CTCF [PAZAR, DoRothEA confidence D]

Intercellular roles and location: cell surface, ecm, extracellular, plasma membrane, secreted

Target: IGKV6-21
Identifier: A0A0C4DH24
Protein name: Immunoglobulin kappa variable 6-21